Subunit: NAGPA
Organism: Homo sapiens

Predicted complexes listed under this subunit:
- SLAMF7, TBC1D23, NAGPA [hu.MAP]
- LRRC32, TNFRSF10D, NAGPA [hu.MAP3]
- LRRC32, RTN4R, TNFRSF10D, NAGPA [hu.MAP3]